Organism: Shewanella amazonensis SB2B. Proteins placed by automatic annotation (unreviewed entries).

Sub-pathway: IMP from hypoxanthine
Step 1 of 1: hypoxanthine phosphoribosyltransferase (EC 2.4.2.8). Genes: Sama_0771 (A1S3M2)
  IMP + diphosphate = hypoxanthine + 5-phospho-alpha-D-ribose 1-diphosphate [RHEA:17973]
  GMP + diphosphate = guanine + 5-phospho-alpha-D-ribose 1-diphosphate [RHEA:25424]

Sub-pathway: IMP from inosine
Step 1 of 1: inosine kinase (EC 2.7.1.73). Genes: gsk (Sama_1317, A1S568)
  inosine + ATP = IMP + ADP + H(+) [RHEA:21140]
  guanosine + ATP = GMP + ADP + H(+) [RHEA:27710]

Pathway: IMP biosynthesis via salvage pathway (purine metabolism) in Shewanella amazonensis SB2B.
